Paracidovorax citrulli NWB SC074

Carbohydrate-active enzymes of this genome, by CAZy family (locus or protein name [GenBank protein]).
Taxonomy ID: 80869
Lineage: cellular organisms; Bacteria; Pseudomonadati; Pseudomonadota; Betaproteobacteria; Burkholderiales; Comamonadaceae; Paracidovorax
Glycoside Hydrolases (GH) in 38 proteins; GlycosylTransferases (GT) in 39 proteins; Polysaccharide Lyases (PL) in 2 proteins; Carbohydrate Esterases (CE) in 3 proteins; Carbohydrate-Binding Modules (CBM) in 12 proteins

GH3
  FRC75_14745 (NagZ) [UMT84513.1]
GH5
  FRC75_08625 [UMT86378.1]
GH5+CBM2
  FRC75_04700 [UMT82738.1]
GH10
  FRC75_02680 [UMT82392.1]
GH13
  FRC75_04300 [UMT82675.1]
  FRC75_04295 (TreS) [UMT82674.1]
GH15
  FRC75_00875 [UMT82076.1]
  FRC75_23975 [UMT86152.1]
GH18
  FRC75_03435 [UMT82519.1]
GH23
  FRC75_14025 [UMT84383.1]
  FRC75_07175 [UMT83177.1]
  FRC75_02270 [UMT82321.1]
  FRC75_24020 [UMT86160.1]
  FRC75_18430 [UMT85179.1]
  FRC75_08925 [UMT83478.1]
  FRC75_07580 [UMT83242.1]
GH24
  FRC75_08510 [UMT83403.1]
  FRC75_11930 [UMT84017.1]
  FRC75_24470 [UMT86242.1]
GH37
  FRC75_04775 (TreF) [UMT82752.1]
  FRC75_19780 (TreA) [UMT85430.1]
GH73
  FRC75_22840 (FlgJ) [UMT85951.1]
GH77+GH13
  FRC75_08880 [UMT83471.1]
GH98+CBM35
  FRC75_23530 [UMT86074.1]
GH102
  FRC75_21630 [UMT85747.1]
GH103
  FRC75_04980 (MltB) [UMT82787.1]
  FRC75_10165 [UMT83704.1]
GH135
  FRC75_15575 [UMT84662.1]
  FRC75_15580 [UMT84663.1]
GH166+CE21
  FRC75_15540 [UMT84655.1]
GH186
  FRC75_20165 [UMT85494.1]
GHnc
  FRC75_18150 [UMT85136.1]
  FRC75_15070 [UMT84575.1]
  FRC75_11075 (MltG) [UMT83866.1]
GT1
  FRC75_21590 [UMT85742.1]
GT2
  FRC75_19510 [UMT86493.1]
  FRC75_14290 [UMT86437.1]
  FRC75_16425 (MdoH) [UMT84823.1]
  FRC75_00205 [UMT81961.1]
  FRC75_04535 [UMT82709.1]
  FRC75_22950 [UMT85973.1]
  FRC75_17760 [UMT86470.1]
  FRC75_24330 (fragment) [UMT86561.1]
GT2+GTnc
  FRC75_24325 [UMT86215.1]
GT4
  FRC75_15970 [UMT84739.1]
  FRC75_15980 [UMT84741.1]
  FRC75_14695 [UMT84505.1]
  FRC75_14710 (fragment) [UMT86445.1]
  FRC75_04520 [UMT82707.1]
  FRC75_15985 [UMT84742.1]
  FRC75_19515 [UMT85382.1]
  FRC75_15950 [UMT84735.1]
  FRC75_15565 [UMT84660.1]
GT4+GT2
  FRC75_15945 [UMT84734.1]
GT5
  FRC75_08885 (GlgA) [UMT83472.1]
GT19
  FRC75_11340 (LpxB) [UMT83908.1]
GT20
  FRC75_04560 [UMT82712.1]
  FRC75_23970 (OtsA) [UMT86151.1]
GT28
  FRC75_16665 (MurG) [UMT84869.1]
GT30
  FRC75_08075 [UMT86367.1]
GT51
  FRC75_03960 (PbpC) [UMT82611.1]
  FRC75_15785 [UMT84703.1]
  FRC75_16575 (MtgA) [UMT84852.1]
  FRC75_06245 [UMT83010.1]
GT104
  FRC75_12385 (EarP) [UMT84099.1]
GT119
  FRC75_16670 (FtsW) [UMT84870.1]
  FRC75_16545 (RodA) [UMT84846.1]
GT121
  FRC75_19520 [UMT85383.1]
GT139
  FRC75_04530 [UMT86313.1]
GTnc
  FRC75_19505 [UMT85381.1]
  FRC75_15955 [UMT84736.1]
PL1
  FRC75_03475 [UMT82526.1]
PL3
  FRC75_16295 [UMT84799.1]
CE4
  FRC75_15205 (PuuE) [UMT84598.1]
CE11
  FRC75_16635 [UMT84863.1]
CBM48+GH13
  FRC75_08875 (TreZ) [UMT83470.1]
  FRC75_08870 (GlgX) [UMT83469.1]
  FRC75_04305 (GlgB) [UMT82676.1]
CBM50
  FRC75_24190 (LysM) [UMT86191.1]
  FRC75_21450 [UMT85715.1]
  FRC75_13635 [UMT84314.1]
CBM63+CBM2
  FRC75_10980 [UMT83849.1]
CBM108+CBM32
  FRC75_07300 [UMT83197.1]